# Protein homeostasis > ubiquitin-proteasome system > ubiquitin-fold protein deconjugation > ubiquitin deconjugation > OTU deubiquitinase activities

Organism: Sorghum bicolor
Source: MapMan bin assignment (PLAZA 5.0)

Protein homeostasis > ubiquitin-proteasome system > ubiquitin-fold protein deconjugation > ubiquitin deconjugation > OTU deubiquitinase activities > deubiquitinase (OTU1) (1):
- LOC8060594 (ubiquitin thioesterase otubain-like)

Protein homeostasis > ubiquitin-proteasome system > ubiquitin-fold protein deconjugation > ubiquitin deconjugation > OTU deubiquitinase activities > deubiquitinase (OTU2) (1):
LOC8074685

Protein homeostasis > ubiquitin-proteasome system > ubiquitin-fold protein deconjugation > ubiquitin deconjugation > OTU deubiquitinase activities > deubiquitinase (OTU3-4) (4):
LOC8055183, LOC8055871, LOC8078685, LOC8081531

Protein homeostasis > ubiquitin-proteasome system > ubiquitin-fold protein deconjugation > ubiquitin deconjugation > OTU deubiquitinase activities > deubiquitinase (OTU5) (1):
LOC8061124

Protein homeostasis > ubiquitin-proteasome system > ubiquitin-fold protein deconjugation > ubiquitin deconjugation > OTU deubiquitinase activities > deubiquitinase (OTU6-12) (7):
LOC110436338, LOC8056458, LOC8061372, LOC8070302, LOC8072060, LOC8076110, LOC8083193

Identifier: 19.2.3.1.2
Parent bin: Protein homeostasis > ubiquitin-proteasome system > ubiquitin-fold protein deconjugation > ubiquitin deconjugation
Child terms with annotated genes: Protein homeostasis > ubiquitin-proteasome system > ubiquitin-fold protein deconjugation > ubiquitin deconjugation > OTU deubiquitinase activities > deubiquitinase (OTU1) (1); Protein homeostasis > ubiquitin-proteasome system > ubiquitin-fold protein deconjugation > ubiquitin deconjugation > OTU deubiquitinase activities > deubiquitinase (OTU2) (1); Protein homeostasis > ubiquitin-proteasome system > ubiquitin-fold protein deconjugation > ubiquitin deconjugation > OTU deubiquitinase activities > deubiquitinase (OTU3-4) (4); Protein homeostasis > ubiquitin-proteasome system > ubiquitin-fold protein deconjugation > ubiquitin deconjugation > OTU deubiquitinase activities > deubiquitinase (OTU5) (1); Protein homeostasis > ubiquitin-proteasome system > ubiquitin-fold protein deconjugation > ubiquitin deconjugation > OTU deubiquitinase activities > deubiquitinase (OTU6-12) (7)
